Glycolysis in Pseudomonas reinekei

Class: Carbohydrate degradation. Proteins placed by automatic annotation (unreviewed entries).

Sub-pathway: D-glyceraldehyde 3-phosphate and glycerone phosphate from D-glucose
Step 2 of 4: glucose-6-phosphate isomerase (EC 5.3.1.9). Genes: pgi (BVK86_28175, A0A1H0RD99)
  alpha-D-glucose 6-phosphate = beta-D-fructose 6-phosphate [RHEA:11816]
Step 4 of 4: fructose-bisphosphate aldolase (EC 4.1.2.13). Genes: BVK86_09870 (A0A1H0QCU7)
  beta-D-fructose 1,6-bisphosphate = D-glyceraldehyde 3-phosphate + dihydroxyacetone phosphate [RHEA:14729]

Sub-pathway: D-glyceraldehyde 3-phosphate from glycerone phosphate
Step 1 of 1: triose-phosphate isomerase (EC 5.3.1.1). Genes: tpiA (BVK86_17930, A0A1H0MAV6)
  D-glyceraldehyde 3-phosphate = dihydroxyacetone phosphate [RHEA:18585]

Sub-pathway: pyruvate from D-glyceraldehyde 3-phosphate
Step 2 of 5: phosphoglycerate kinase (EC 2.7.2.3). Genes: pgk (BVK86_09885, A0A1H0QD29)
  (2R)-3-phosphoglycerate + ATP = (2R)-3-phospho-glyceroyl phosphate + ADP [RHEA:14801]
Step 3 of 5: phosphoglycerate mutase (2,3-diphosphoglycerate-dependent) (EC 5.4.2.11); phosphoglycerate mutase (2,3-diphosphoglycerate-independent) (EC 5.4.2.12). Genes: gpmI (BVK86_15040, A0A1H0NK60)
  (2R)-2-phosphoglycerate = (2R)-3-phosphoglycerate [RHEA:15901]
Step 4 of 5: phosphopyruvate hydratase (EC 4.2.1.11). Genes: eno (BVK86_12685, A0A1H0L055)
  (2R)-2-phosphoglycerate = phosphoenolpyruvate + H2O [RHEA:10164]
Step 5 of 5: pyruvate kinase (EC 2.7.1.40). Genes: BVK86_05550 (A0A1H0S0C4), BVK86_22380 (A0A1H0SRH1)
  pyruvate + ATP = phosphoenolpyruvate + ADP + H(+) [RHEA:18157]
